Phospholipid metabolism in Ectothiorhodospira magna

Class: Lipid metabolism. Proteins placed by automatic annotation (unreviewed entries).

Member: acyl phosphate:glycerol-3-phosphate acyltransferase (EC 2.3.1.275). Genes: plsY (SAMN05421693_10825, A0A1H9B8N1)
  an acyl phosphate + sn-glycerol 3-phosphate = a 1-acyl-sn-glycero-3-phosphate + phosphate [RHEA:34075]
Member: phosphate acyltransferase (EC 2.3.1.274). Genes: plsX (SAMN05421693_11540, A0A1H9CX08)
  a fatty acyl-[ACP] + phosphate = an acyl phosphate + holo-[ACP] [RHEA:42292]
